Acetyl-CoA biosynthesis in Trinickia soli

Class: Metabolic intermediate biosynthesis. Proteins placed by automatic annotation (unreviewed entries).

Sub-pathway: acetyl-CoA from acetate
Step 1 of 2: acetate kinase (EC 2.7.2.1). Genes: ackA (C0Z19_03270, A0A2N7WE25)
  acetate + ATP = acetyl phosphate + ADP [RHEA:11352]
